Pathway: Phenylalanine metabolism - Pseudomonas triclosanedens
KEGG pathway ptrl00360
Organism: Pseudomonas triclosanedens (Prokaryotes > Bacteria > other Gammaproteobacteria > Pseudomonas)
Genes are placed on KEGG's reference pathway by orthology. The organism may not use every step.
Only part of this genome's gene assignments is listed here.
Class: Metabolism > Amino acid metabolism

## Trans-cinnamate degradation, trans-cinnamate => acetyl-CoA (module M00545, complete in this genome)
1. trans-Cinnamate => cis-3-(3-Carboxyethenyl)-3,5-cyclohexadiene-1,2-diol. Reaction R06783.
2. cis-3-(3-Carboxyethenyl)-3,5-cyclohexadiene-1,2-diol => trans-2,3-Dihydroxycinnamate. Reaction R06785.
3. From the substrate of step 1: trans-Cinnamate => trans-3-Hydroxycinnamate. Reaction R06781.
4. trans-3-Hydroxycinnamate => trans-2,3-Dihydroxycinnamate. trans-3-Hydroxycinnamate + Oxygen + NADH + H+ <=> trans-2,3-Dihydroxycinnamate + H2O + NAD+ (R06787, EC 1.14.13.127). Catalysed by 3-(3-hydroxy-phenyl)propionate hydroxylase: OU419_15005, OU419_15040.
5. trans-2,3-Dihydroxycinnamate => 2-Hydroxy-6-ketononatrienedioate. trans-2,3-Dihydroxycinnamate + Oxygen <=> 2-Hydroxy-6-ketononatrienedioate (R06788, EC 1.13.11.16). Catalysed by 2,3-dihydroxyphenylpropionate 1,2-dioxygenase: mhpB (OU419_14750).
6. 2-Hydroxy-6-ketononatrienedioate => 2-Hydroxy-2,4-pentadienoate. 2-Hydroxy-6-ketononatrienedioate + H2O <=> 2-Hydroxy-2,4-pentadienoate + Fumarate (R06789, EC 3.7.1.14). Catalysed by 2-hydroxy-6-oxonona-2,4-dienedioate hydrolase: OU419_14745.
7. 2-Hydroxy-2,4-pentadienoate => 4-Hydroxy-2-oxopentanoate. 2-Hydroxy-2,4-pentadienoate + H2O <=> 4-Hydroxy-2-oxopentanoate (R02601, EC 4.2.1.80). Catalysed by 2-keto-4-pentenoate hydratase: mhpD (OU419_14740), OU419_20470.
8. 4-Hydroxy-2-oxopentanoate => Acetaldehyde. Acetaldehyde + Pyruvate <=> 4-Hydroxy-2-oxopentanoate (R00750, EC 4.1.3.39). Catalysed by 4-hydroxy 2-oxovalerate aldolase: dmpG (OU419_14730).
9. Acetaldehyde <=> Acetyl-CoA. Acetaldehyde + CoA + NAD+ <=> Acetyl-CoA + NADH + H+ (R00228, EC 1.2.1.10). Catalysed by acetaldehyde dehydrogenase: OU419_14735.

## Phenylacetate degradation, phenylaxetate => acetyl-CoA/succinyl-CoA (module M00878, partly present)
1. Phenylacetic acid => Phenylacetyl-CoA. ATP + Phenylacetic acid + CoA <=> AMP + Diphosphate + Phenylacetyl-CoA (R02539, EC 6.2.1.30). Catalysed by phenylacetate-CoA ligase: paaF (OU419_13165).
2. Phenylacetyl-CoA => 2-(1,2-Epoxy-1,2-dihydrophenyl)acetyl-CoA. Phenylacetyl-CoA + Oxygen + NADPH + H+ <=> 2-(1,2-Epoxy-1,2-dihydrophenyl)acetyl-CoA + H2O + NADP+ (R09838, EC 1.14.13.149). Catalysed by ring-1,2-phenylacetyl-CoA epoxidase subunit PaaA: paaA (OU419_13155); ring-1,2-phenylacetyl-CoA epoxidase subunit PaaB: paaB (OU419_13150); ring-1,2-phenylacetyl-CoA epoxidase subunit PaaC: paaC (OU419_13145); ring-1,2-phenylacetyl-CoA epoxidase subunit PaaD: paaJ (OU419_13140); ring-1,2-phenylacetyl-CoA epoxidase subunit PaaE: paaK (OU419_13135).
3. 2-(1,2-Epoxy-1,2-dihydrophenyl)acetyl-CoA <=> 2-Oxepin-2(3H)-ylideneacetyl-CoA (R09837, EC 5.3.3.18). Catalysed by 2-(1,2-epoxy-1,2-dihydrophenyl)acetyl-CoA isomerase: paaG (OU419_13185), OU419_28470.
4. 2-Oxepin-2(3H)-ylideneacetyl-CoA => 3-Oxo-5,6-dehydrosuberyl-CoA semialdehyde. 2-Oxepin-2(3H)-ylideneacetyl-CoA + H2O <=> 3-Oxo-5,6-dehydrosuberyl-CoA semialdehyde (R09836, EC 3.3.2.12). Catalysed by oxepin-CoA hydrolase / 3-oxo-5,6-dehydrosuberyl-CoA semialdehyde dehydrogenase: paaZ (OU419_13130).
5. 3-Oxo-5,6-dehydrosuberyl-CoA semialdehyde => 3-Oxo-5,6-dehydrosuberyl-CoA. 3-Oxo-5,6-dehydrosuberyl-CoA semialdehyde + NADP+ + H2O <=> 3-Oxo-5,6-dehydrosuberyl-CoA + NADPH + H+ (R09820, EC 1.2.1.91). Catalysed by oxepin-CoA hydrolase / 3-oxo-5,6-dehydrosuberyl-CoA semialdehyde dehydrogenase: paaZ.
6. 3-Oxo-5,6-dehydrosuberyl-CoA => 5-Carboxy-2-pentenoyl-CoA. 3-Oxo-5,6-dehydrosuberyl-CoA + CoA <=> 5-Carboxy-2-pentenoyl-CoA + Acetyl-CoA (R09839, EC 2.3.1.223). Catalysed by 2-(1,2-epoxy-1,2-dihydrophenyl)acetyl-CoA isomerase: paaG, OU419_28470.
7. 5-Carboxy-2-pentenoyl-CoA => (3S)-3-Hydroxyadipyl-CoA. 5-Carboxy-2-pentenoyl-CoA + H2O <=> (3S)-3-Hydroxyadipyl-CoA (R06942, EC 4.2.1.17). Catalysed by enoyl-CoA hydratase: OU419_06690, OU419_13190.
8. (3S)-3-Hydroxyadipyl-CoA => 3-Oxoadipyl-CoA. (3S)-3-Hydroxyadipyl-CoA + NAD+ <=> 3-Oxoadipyl-CoA + NADH + H+ (R06941, EC 1.1.1.157). Catalysed by 3-hydroxybutyryl-CoA dehydrogenase: OU419_00235, paaC (OU419_13180).
9. 3-Oxoadipyl-CoA => Succinyl-CoA. Reaction R00829.

## Further reactions
  3-(2,3-Dihydroxyphenyl)propanoate => 2-Hydroxy-6-oxonona-2,4-diene-1,9-dioate. 3-(2,3-Dihydroxyphenyl)propanoate + Oxygen <=> 2-Hydroxy-6-oxonona-2,4-diene-1,9-dioate (R04376, EC 1.13.11.16). Catalysed by 2,3-dihydroxyphenylpropionate 1,2-dioxygenase: mhpB.
  2-Hydroxy-6-oxonona-2,4-diene-1,9-dioate => Succinate + 2-Hydroxy-2,4-pentadienoate. 2-Hydroxy-2,4-pentadienoate + Succinate <=> 2-Hydroxy-6-oxonona-2,4-diene-1,9-dioate + H2O (R02603, EC 3.7.1.14). Catalysed by 2-hydroxy-6-oxonona-2,4-dienedioate hydrolase: OU419_14745.
  3-(3-Hydroxyphenyl)propanoic acid => 3-(2,3-Dihydroxyphenyl)propanoate. 3-(3-Hydroxyphenyl)propanoic acid + Oxygen + NADH + H+ <=> 3-(2,3-Dihydroxyphenyl)propanoate + H2O + NAD+ (R06786, EC 1.14.13.127). Catalysed by 3-(3-hydroxy-phenyl)propionate hydroxylase: OU419_15005, OU419_15040.
  Phenylacetyl-CoA => Phenylacetic acid. Phenylacetyl-CoA + H2O <=> Phenylacetic acid + CoA (R09840, EC 3.1.2.-). Catalysed by acyl-CoA thioesterase: paaI (OU419_13175).
  Phenylpyruvate <=> L-Phenylalanine. L-Phenylalanine + 2-Oxoglutarate <=> Phenylpyruvate + L-Glutamate (R00694, EC 2.6.1.1, 2.6.1.57, 2.6.1.9). Catalysed by aspartate aminotransferase: OU419_20455; histidinol-phosphate aminotransferase: hisC (OU419_05580), hisC (OU419_09350); aromatic-amino-acid transaminase: OU419_20200.
  D-Phenylalanine => Phenylpyruvate. D-Phenylalanine + H2O + Quinone <=> Phenylpyruvate + Ammonia + Hydroquinone (R01374, EC 1.4.5.1). Catalysed by D-amino-acid dehydrogenase: dadA (OU419_27670).
  Phenylpyruvate => 2-Hydroxyphenylacetate. Phenylpyruvate + Oxygen <=> 2-Hydroxyphenylacetate + CO2 (R01372, EC 1.13.11.27). Catalysed by 4-hydroxyphenylpyruvate dioxygenase: hppD (OU419_20510).
  Phenylacetaldehyde <=> Phenylacetic acid. Phenylacetaldehyde + NAD+ + H2O <=> Phenylacetic acid + NADH + H+ (R02536, EC 1.2.1.39). Catalysed by phenylacetaldehyde dehydrogenase: OU419_12815, OU419_13215.
  2-Phenylacetamide => Phenylacetic acid. 2-Phenylacetamide + H2O <=> Phenylacetic acid + Ammonia (R02540, EC 3.5.1.4). Catalysed by amidase: OU419_00870, OU419_01770, OU419_10985, OU419_12790, OU419_13280, OU419_14675.
  L-Phenylalanine => 2-Phenylacetamide. L-Phenylalanine + Oxygen <=> 2-Phenylacetamide + CO2 (R00698, EC 1.11.1.21). Catalysed by catalase-peroxidase: katG (OU419_15315).
  Phenethylamine <=> Phenylacetaldehyde. Phenethylamine + Oxygen + H2O <=> Phenylacetaldehyde + Ammonia + Hydrogen peroxide (R02613, EC 1.4.3.4). Catalysed by monoamine oxidase: OU419_02330, OU419_23870.
  L-Phenylalanine => L-Tyrosine. Tetrahydrobiopterin + L-Phenylalanine + Oxygen <=> Dihydrobiopterin + L-Tyrosine + H2O (R01795, EC 1.14.16.1). Catalysed by phenylalanine-4-hydroxylase: phhA (OU419_20445).

## Modules complete in this genome
  Trans-cinnamate degradation, trans-cinnamate => acetyl-CoA (M00545)
